superpathway of L-threonine biosynthesis

Organism: Ostreococcus lucimarinus
Source: OlucimarinusCyc enzyme list, placed on PMN pathways by enzyme name (computationally predicted pathway/genome database)

Reaction steps:
[L-aspartate biosynthesis]
1. oxaloacetate + L-glutamate <=> L-aspartate + 2-oxoglutarate (EC 2.6.1.1; ASPAMINOTRANS-RXN)
   enzyme: aspartate transaminase, encoded by OST_15_003_023, EUGENE.0500010134, FGENESH1_PM.C_CHR_110038
[L-homoserine biosynthesis]
2. L-aspartate + ATP => L-aspartyl-4-phosphate + ADP (EC 2.7.2.4; ASPARTATEKIN-RXN)
   enzyme: aspartate kinase, encoded by C_CHR_10186, FGENESH1_PG.C_CHR_9000255, FGENESH1_PG.C_CHR_5000362
3. L-aspartyl-4-phosphate + NADPH + H+ <=> L-aspartate 4-semialdehyde + phosphate + NADP+ (EC 1.2.1.11; ASPARTATE-SEMIALDEHYDE-DEHYDROGENASE-RXN)
   enzyme: aspartate-semialdehyde dehydrogenase, encoded by E_GWEUK.1.826.1, EUGENE.0100010250
4. L-aspartate 4-semialdehyde + NAD(P)H + H+ => L-homoserine + NAD(P)+ (EC 1.1.1.3; HOMOSERDEHYDROG-RXN)
   enzyme: homoserine dehydrogenase, encoded by FGENESH1_PG.C_CHR_9000255, FGENESH1_PG.C_CHR_5000362
[L-threonine biosynthesis]
5. L-homoserine + ATP => H+ + O-phospho-L-homoserine + ADP (EC 2.7.1.39; HOMOSERKIN-RXN)
   enzyme: homoserine kinase, encoded by GWEUK.8.582.1
6. O-phospho-L-homoserine + H2O => phosphate + L-threonine (EC 4.2.3.1; THRESYN-RXN)
   enzyme: threonine synthase, encoded by E_GWEUK.4.193.1, EUGENE.0600010390

Genes (11): OST_15_003_023, EUGENE.0500010134, FGENESH1_PM.C_CHR_110038, C_CHR_10186, FGENESH1_PG.C_CHR_9000255, FGENESH1_PG.C_CHR_5000362, E_GWEUK.1.826.1, EUGENE.0100010250, GWEUK.8.582.1, E_GWEUK.4.193.1, EUGENE.0600010390

Identifier: THRESYN-PWY
Pathway class: L-threonine Biosynthesis
Sub-pathways: L-aspartate biosynthesis; L-threonine biosynthesis; L-homoserine biosynthesis
Evidence in the reference record: computational

Summary (from the reference record of this pathway):
In AraCyc: The gene(s) encoding for the enzymes involved in threonine biosynthesis in Arabidopsis thaliana and other plants have been cloned followed by subsequent enzyme purification and identification of their functions [PMID 009501134] [PMID 9636674] [PMID 10429206]. The computational assignments of enzymes and genes to the pathway remain to be validated. In the meantime, more information on curated enzymes from other species can be obtained by clicking on the unification link for this pathway in MetaCyc (see below).
